# Cytoskeleton organisation > microtubular network > microtubule dynamics > microtubule-stabilizing factor (WDL)

Organism: Triticum aestivum
Source: MapMan bin assignment (PLAZA 5.0)

Genes assigned to this bin (15):
LOC123123237, LOC123105438, LOC123173009, LOC123059785, LOC123169517, LOC123155543, LOC123076752, LOC123127291, LOC123068198, LOC123113725, LOC123136943, LOC123148201, LOC123085926, LOC123144366, LOC123097290

Identifier: 20.1.5.2
Parent bin: Cytoskeleton organisation > microtubular network > microtubule dynamics
